MapMan bin: RNA processing > ribonuclease activities > RNA-dependent RNase P complex > component POP1
Species: Allium sativum
Database: MapMan bin assignment (PLAZA 5.0)
Identifier: 16.6.3.1
Parent bin: RNA processing > ribonuclease activities > RNA-dependent RNase P complex

Genes assigned to this bin (1):
- Asa3G02826
